ABC transporters - Halopseudomonas aestusnigri
KEGG pathway haes02010
Organism: Halopseudomonas aestusnigri (Prokaryotes > Bacteria > other Gammaproteobacteria > Halopseudomonas)
Projected from a reference pathway through KEGG orthologs, so not all of it need apply to this organism.
Class: Environmental Information Processing > Membrane transport

The ATP-binding cassette (ABC) transporters form one of the largest known protein families, and are widespread in bacteria, archaea, and eukaryotes. They couple ATP hydrolysis to active transport of a wide variety of substrates such as ions, sugars, lipids, sterols, peptides, proteins, and drugs. The structure of a prokaryotic ABC transporter usually consists of three components; typically two integral membrane proteins each having six transmembrane segments, two peripheral proteins that bind and hydrolyze ATP, and a periplasmic (or lipoprotein) substrate-binding protein. Many of the genes for the three components form operons as in fact observed in many bacterial and archaeal genomes. On the other hand, in a typical eukaryotic ABC transporter, the membrane spanning protein and the ATP-binding protein are fused, forming a multi-domain protein with the membrane-spanning domain (MSD) and the nucleotide-binding domain (NBD).

## Interactions and regulation (reference wiring, genes placed by orthology)
  Sulfate/Thiosulfate is linked to the complex of cysA + cysW + cysT + cysP (relation type not given).
  Orthophosphate is linked to the complex of pstB + pstA + LO767_16075 [pstC] + LO767_15475 [pstS]/LO767_16080 [pstS] (relation type not given).
  Nitrate/Nitrite/Cyanate is linked to the complex of LO767_01925 [nrtC] + LO767_01920 [nrtB] + LO767_01915 [nrtA] (relation type not given).
  Orthophosphoric monoester is linked to the complex of phnC/LO767_10965 [phnC] + phnE/LO767_10970 [phnE] + phnD/LO767_10960 [phnD] (relation type not given).
  Fe3+ is linked to the complex of LO767_09625 [afuC] + LO767_01510 [afuB] + LO767_01505 [afuA] (relation type not given).
  Molybdate is linked to the complex of modB + modA (relation type not given).
  Lipoprotein is linked to the complex of lolD + LO767_05355 [lolC_E_F] (relation type not given).
  Putrescine is linked to the complex of LO767_18245 [potI] + potA + LO767_15165 [potF]/LO767_18260 [potF]/LO767_18265 [potF] + LO767_18250 [potH] (relation type not given).
  Lipopolysaccharide is linked to the complex of lptB + lptG + lptF (relation type not given).
  Heme is linked to the complex of ccmA + ccmB + LO767_10210 [ccmC] (relation type not given).
  L-Lysine/L-Arginine/L-Ornithine is linked to the complex of LO767_18535 [putative lysine/arginine/ornithine/histidine/octopine transport system permease protein] + LO767_18525 [putative lysine/arginine/ornithine/histidine/octopine transport system ATP-binding protein] + LO767_18540 [putative lysine/arginine/ornithine/histidine/octopine transport system permease protein] + LO767_18530 [putative lysine/arginine/ornithine/histidine/octopine transport system substrate-binding protein] (relation type not given).
  L-Valine/L-Leucine/L-Isoleucine is linked to the complex of LO767_11005 [livF]/LO767_14115 [livF] + livG + LO767_10995 [livM] + livH/LO767_14105 [livH] + LO767_10985 [livK]/LO767_11145 [livK]/LO767_14100 [livK] (relation type not given).
  Urea is linked to the complex of urtE + urtD + urtC + urtB + urtA (relation type not given).
  Phospholipid is linked to the complex of LO767_02375 [mlaF]/LO767_12580 [mlaF] + mlaE/LO767_02380 [mlaE] + LO767_12565 [mlaC] + mlaD/LO767_02370 [mlaD] + LO767_12560 [mlaB] (relation type not given).
  Vitamin B12 is linked to LO767_14480 [btuF] (relation type not given).
  Adenosine/Inosine/Uridine is linked to the complex of LO767_00635 [bmpA]/LO767_07810 [bmpA]/LO767_17140 [bmpA] + LO767_00650 [nupC]/LO767_07800 [nupC]/LO767_17075 [nupC] + LO767_00640 [nupA]/LO767_07785 [nupA]/LO767_17085 [nupA] + LO767_00645 [nupB]/LO767_07805 [nupB]/LO767_17080 [nupB] (relation type not given).
  Zinc cation is linked to the complex of znuC + znuB + LO767_17440 [znuA] (relation type not given).

## Genes
  cysP (LO767_14915): thiosulfate ABC transporter substrate-binding protein CysP [K02048]
  cysT (LO767_14910): sulfate/thiosulfate ABC transporter permease CysT [K02046]
  cysW (LO767_14905): sulfate/thiosulfate ABC transporter permease CysW [K02047]
  cysA (LO767_14900): sulfate ABC transporter ATP-binding protein [K02045; EC 7.3.2.3]
  LO767_01915: ABC transporter substrate-binding protein [K15576]
  LO767_01920: ABC transporter permease [K15577]
  LO767_01925: ABC transporter ATP-binding protein [K15578; EC 7.3.2.4]
  modA (LO767_16240): molybdate ABC transporter substrate-binding protein [K02020]
  modB (LO767_16245): molybdate ABC transporter permease subunit [K02018]
  LO767_01505: extracellular solute-binding protein [K02012]
  LO767_01510: iron ABC transporter permease [K02011]
  LO767_09625: ABC transporter ATP-binding protein [K02010; EC 7.2.2.7]
  LO767_15165: polyamine ABC transporter substrate-binding protein [K11073]
  LO767_18260: polyamine ABC transporter substrate-binding protein [K11073]
  LO767_18265: extracellular solute-binding protein [K11073]
  LO767_18245: ABC transporter permease subunit [K11074]
  LO767_18250: ABC transporter permease subunit [K11075]
  potA (LO767_18255): polyamine ABC transporter ATP-binding protein [K11076; EC 7.6.2.16]
  LO767_12565: ABC transporter substrate-binding protein [K07323]
  LO767_02370: MCE family protein [K02067]
  mlaD (LO767_12570): outer membrane lipid asymmetry maintenance protein MlaD [K02067]
  LO767_02380: ABC transporter permease [K02066]
  mlaE (LO767_12575): lipid asymmetry maintenance ABC transporter permease subunit MlaE [K02066]
  LO767_12560: STAS domain-containing protein [K07122]
  LO767_02375: ATP-binding cassette domain-containing protein [K02065]
  LO767_12580: ATP-binding cassette domain-containing protein [K02065]
  LO767_00635: BMP family ABC transporter substrate-binding protein [K07335]
  LO767_07810: BMP family ABC transporter substrate-binding protein [K07335]
  LO767_17140: BMP family ABC transporter substrate-binding protein [K07335]
  LO767_00645: ABC transporter permease [K23535]
  LO767_07805: ABC transporter permease [K23535]
  LO767_17080: ABC transporter permease [K23535]
  LO767_00650: ABC transporter permease [K23536]
  LO767_07800: ABC transporter permease [K23536]
  LO767_17075: ABC transporter permease [K23536]
  LO767_00640: ABC transporter ATP-binding protein [K23537]
  LO767_07785: ABC transporter ATP-binding protein [K23537]
  LO767_17085: ABC transporter ATP-binding protein [K23537]
  LO767_15475: substrate-binding domain-containing protein [K02040]
  LO767_16080: phosphate ABC transporter substrate-binding protein PstS family protein [K02040]
  LO767_16075: ABC transporter permease subunit [K02037]
  pstA (LO767_16070): phosphate ABC transporter permease PstA [K02038]
  pstB (LO767_16065): phosphate ABC transporter ATP-binding protein PstB [K02036; EC 7.3.2.1]
  LO767_10960: putative selenate ABC transporter substrate-binding protein [K02044]
  phnD (LO767_17890): phosphate/phosphite/phosphonate ABC transporter substrate-binding protein [K02044]
  LO767_10970: ABC transporter permease subunit [K02042]
  phnE (LO767_10975): phosphonate ABC transporter, permease protein PhnE [K02042]
  phnE (LO767_17885): phosphonate ABC transporter, permease protein PhnE [K02042]
  LO767_10965: ATP-binding cassette domain-containing protein [K02041; EC 7.3.2.2]
  phnC (LO767_17895): phosphonate ABC transporter ATP-binding protein [K02041; EC 7.3.2.2]
  LO767_18530: ABC transporter substrate-binding protein [K23055]
  LO767_18535: ABC transporter permease [K23056]
  LO767_18540: ABC transporter permease [K23057]
  LO767_18525: ATP-binding cassette domain-containing protein [K23058; EC 7.4.2.1]
  LO767_10985: branched-chain amino acid ABC transporter substrate-binding protein [K01999]
  LO767_11145: ABC transporter substrate-binding protein [K01999]
  LO767_14100: ABC transporter substrate-binding protein [K01999]
  livH (LO767_10990): high-affinity branched-chain amino acid ABC transporter permease LivH [K01997]
  LO767_14105: branched-chain amino acid ABC transporter permease [K01997]
  LO767_10995: high-affinity branched-chain amino acid ABC transporter permease LivM [K01998]
  livG (LO767_11000): high-affinity branched-chain amino acid ABC transporter ATP-binding protein LivG [K01995]
  LO767_11005: ATP-binding cassette domain-containing protein [K01996]
  LO767_14115: ABC transporter ATP-binding protein [K01996]
  urtA (LO767_02010): urea ABC transporter substrate-binding protein [K11959]
  urtB (LO767_02005): urea ABC transporter permease subunit UrtB [K11960]
  urtC (LO767_02000): urea ABC transporter permease subunit UrtC [K11961]
  urtD (LO767_01995): urea ABC transporter ATP-binding protein UrtD [K11962]
  urtE (LO767_01990): urea ABC transporter ATP-binding subunit UrtE [K11963]
  LO767_05060: extracellular solute-binding protein [K13893]
  LO767_05065: extracellular solute-binding protein [K13893]
  LO767_05055: microcin C ABC transporter permease YejB [K13894]
  LO767_05050: ABC transporter permease [K13895]
  LO767_05045: ABC transporter ATP-binding protein [K13896]
  LO767_14480: cobalamin-binding protein [K06858]
  LO767_17440: zinc ABC transporter substrate-binding protein [K09815]
  znuB (LO767_17455): zinc ABC transporter permease subunit ZnuB [K09816]
  znuC (LO767_17450): zinc ABC transporter ATP-binding protein ZnuC [K09817; EC 7.2.2.20]
  LO767_05355: lipoprotein-releasing ABC transporter permease subunit [K09808]
  lolD (LO767_05360): lipoprotein-releasing ABC transporter ATP-binding protein LolD [K09810; EC 7.6.2.-]
  ccmD (LO767_10205): heme exporter protein CcmD [K02196]
  LO767_10210: heme ABC transporter permease [K02195]
  ccmB (LO767_10215): heme exporter protein CcmB [K02194]
  ccmA (LO767_10220): cytochrome c biogenesis heme-transporting ATPase CcmA [K02193; EC 7.6.2.5]
  lptF (LO767_12805): LPS export ABC transporter permease LptF [K07091]
  lptG (LO767_12800): LPS export ABC transporter permease LptG [K11720]
  lptB (LO767_12605): LPS export ABC transporter ATP-binding protein [K06861; EC 7.5.2.5]
  ftsX (LO767_15530): permease-like cell division protein FtsX [K09811]
  ftsE (LO767_15535): cell division ATP-binding protein FtsE [K09812]
  msbA (LO767_03090): lipid A export permease/ATP-binding protein MsbA [K11085; EC 7.5.2.6]
  LO767_06945: ABC transporter ATP-binding protein/permease [K24821]
  LO767_09950: ABC transporter ATP-binding protein/permease [K18893]
  LO767_04745: type I secretion system permease/ATPase [K12541]
  cydC (LO767_00725): thiol reductant ABC exporter subunit CydC [K16012]
  cydD (LO767_00720): thiol reductant ABC exporter subunit CydD [K16013]
